EIF5A hypusination in Sungouiella intermedia

Class: Protein modification. Proteins placed by automatic annotation (unreviewed entries).

Member: deoxyhypusine monooxygenase (EC 1.14.99.29). Genes: LIA1 (SAMEA4029010_CIC11G00000002003, A0A1L0GG68)
  [eIF5A protein]-deoxyhypusine + AH2 + O2 = [eIF5A protein]-hypusine + A + H2O [RHEA:14101]
